Integrative Analysis of Treg-Glial Interactions
Bos taurus pathway, WikiPathways WP5561
This pathway was inferred from Homo sapiens pathway WP5561.gpml (WP5561_r139812) with a 95.0% conversion rate.
Classified as: signaling pathway pertinent to the brain and nervous system; signaling pathway

Interaction Between Regulatory T cells, microglia, oligodendrocytes and oligodendrocyte precursor cells

Interactions:
- IL2 -> Cell proliferation Tregs (PMID 30893423)
- IL2 binds IL2RB:IL2RG:IL2RA complex (PMID 30893423)
- Cell proliferation Tregs -> AREG
- AREG is linked to SSTR2
- AREG binds EGFR (PMID 27432879)
- AREG -| IL6 (PMID 30893423)
- AREG -> Microglia phenotipic change: "Reparative microglia" (PMID 38040953)
- EGFR stimulates AREG/EGFR/GSK-3ß pathway (PMID 27432879)
- Microglia phenotipic change: "Reparative microglia" is linked to (LGALS3, IGF1)
- Microglia phenotipic change: "Reparative microglia" is linked to (CXCL12, SEMA3F)
- Microglia phenotipic change: "Reparative microglia" is linked to SPP1
- Microglia phenotipic change: "Reparative microglia" is linked to CXCL1
- (LGALS3, IGF1) => OPC differentiation
- (CXCL12, SEMA3F) => OPC migration
- SPP1 => OPC proliferation
- CXCL1 -| OPC migration
- IL2RB:IL2RG:IL2RA complex modifies (JAK1 {P}, JAK3 {P})
- (JAK1 {P}, JAK3 {P}) stimulates STAT5A {P}:STAT5B complex (PMID 38807592, 36399073)
- STAT5A {P}:STAT5B complex stimulates FOXP3 [nucleus] (PMID 38807592)
- CD80:CD86 complex binds CD28
- MHC/Ag binds TRBC2:TRBC1:TRAC complex
- TRBC2:TRBC1:TRAC complex -> Cell proliferation Tregs (PMID 30893423)
- TRBC2:TRBC1:TRAC complex stimulates PI3K/Akt/mTor pathway (PMID 22539794)
- PI3K/Akt/mTor pathway -| FOXO1 (PMID 22539794)
- serotonine -> Cell proliferation Tregs (PMID 30893423)
- serotonine binds HTR7
- IL33 -> Cell proliferation Tregs (PMID 30893423)
- IL33 binds IL1RAP:SSTR2 complex
- IL1RAP:SSTR2 complex stimulates MAPK14
- MAPK14 stimulates FOXP3 [nucleus] (PMID 28484466)
- CD47 -> SIRPA
- SIRPA stimulates RAC1/Akt-pathway
- RAC1/Akt-pathway -> Neuroprotection and cell survival
- CCL1 binds CCR8
- CCR8 -> Chemotaxis
- CD274 binds PDCD1 (PMID 37161548)
- PDCD1 -| Inflammation (PMID 37161548)
- PDCD1 stimulates FOXP3 [nucleus] (this step stimulates (TGFB2, TGFB1); PMID 37161548)
- CCL20 binds CCR6
- CCR6 -> Chemotaxis
- (FOXO1, FOXO3) -| FOXP3 [nucleus] (PMID 22539794)
- IL10 binds IL10RA:IL10RB complex (PMID 38807592)
- IL10 -| Expression of pro-inflammatory cytokines (PMID 24146044)
- IL10RA:IL10RB complex modifies (JAK1 {P}, TYK2 {P})
- (JAK1 {P}, TYK2 {P}) stimulates STAT3 {P} (PMID 38807592)
- cell is linked to Pro-inflammatory cytokines
- cell is linked to (IL1B, TNF, ROS1, IFNG, glutamate, FAM20C, nitric oxide)
- cell is linked to IGF1
- Pro-inflammatory cytokines -> Inflammation
- (IL1B, TNF, ROS1, IFNG, glutamate, FAM20C, nitric oxide) => cell
- IGF1 => cell
- DNA [nucleus] stimulates NLRP3 (PMID 36803990)
- NLRP3 stimulates CASP1 (PMID 36803990)
- CASP1 stimulates GSDMD (PMID 36803990)
- GSDMD -> Gasdermin pore (PMID 36803990)
- Gasdermin pore is linked to IL18
- Gasdermin pore is linked to IL1B
- TGM2 [nucleus] -> Oligodendrogenesis (PMID 37197653)
- TNF binds TNFRSF1B (PMID 38807592)
- TNFRSF1B stimulates (NFKB2, NFKB1) (PMID 38807592, 31597740)
- (NFKB2, NFKB1) stimulates FOXP3 [nucleus] (PMID 38807592, 31597740)
- cell -| (MYD88, TLR4)
- cell is linked to SPP1
- cell is linked to LGALS1
- cell stimulates (TGM2, VEGFA) (PMID 37197653)
- cell is linked to OSM
- cell is linked to CCN3
- cell is linked to IL4
- cell -| MMP9 (PMID 37161548)
- (MYD88, TLR4) stimulates (NFKB2, NFKB1) (PMID 36803990)
- (NFKB2, NFKB1) stimulates (NFKB2 {P}, NFKB1 {P}) (PMID 36803990)
- SPP1 binds ITGB3:ITGAV complex (PMID 36028641)
- SPP1 binds CD44 (PMID 36028641)
- ITGB3:ITGAV complex stimulates MAPK/ERK pathway
- ITGB3:ITGAV complex stimulates PI3K/Akt pathway (PMID 35453590)
- ITGB3:ITGAV complex stimulates PTK2 (PMID 35453590)
- ITGB3:ITGAV complex stimulates Microglia phenotipic change: "Reparative microglia"
- MAPK/ERK pathway stimulates NFKB2
- MAPK/ERK pathway -> Phagocytosis
- PTK2 stimulates RAC1 (PMID 35453590)
- PTK2 stimulates CDC42 (PMID 35453590)
- RAC1 -> Actin remodeling and cell migration (PMID 35453590)
- CDC42 -> Actin remodeling and cell migration (PMID 35453590)
- CD44 stimulates MAPK/ERK pathway
- OSM -> OPC differentiation
- CCN3 -> OPC differentiation (PMID 28288125, 37161548)
- IL4 -| Microglial activity
- MMP9 -> Damage BBB (PMID 37161548)
- (TGFB2, TGFB1) binds TGFBR2:TGFBR1:TGFBR3 complex (PMID 38807592)
- (TGFB2, TGFB1) -| Expression of pro-inflammatory cytokines (PMID 24146044)
- TGFBR2:TGFBR1:TGFBR3 complex stimulates (SMAD2 {P}, SMAD3 {P}) (PMID 38807592)
- (SMAD2 {P}, SMAD3 {P}) stimulates FOXP3 [nucleus] (PMID 38807592)
- TGFB2 stimulates OPC differentiation
- IGF1 binds IGF1R (PMID 25339185)
- IGF1R stimulates PI3K/Akt-pathway (PMID 25339185)
- IGF1R stimulates MAPK-pathway (PMID 17898809)
- (IL12A, EBI3) -| Expression of pro-inflammatory cytokines (PMID 39097202)
- (IL12A, EBI3) binds IL12RB1:IL12RB2 complex (PMID 38807592)
- IL12RB1:IL12RB2 complex modifies (TYK2 {P}, JAK1 {P})
- (TYK2 {P}, JAK1 {P}) stimulates (STAT1 {P}, STAT4 {P}) (PMID 38807592)
- EBI3 stimulates OPC differentiation
- (ITGA2, MCAM) => OPC differentiation (PMID 38040953, 38467607)
- MAPK/ERK-pathway -| OPC differentiation (PMID 30815939)
- PI3K/Akt-pathway stimulates OPC differentiation (PMID 34356682)
- cell -> cell
- PDGFA binds PDGFRA
- APOD stimulates Pro-inflammatory cytokines (PMID 36914969)
- JAK/STAT3 pathway stimulates APOD
- JAK/STAT3 pathway stimulates SOCS3 (PMID 36914969)
- SOCS3 -| IFNG (PMID 36914969)
- SOCS3 -| JAK/STAT3 pathway (PMID 36914969)

Also drawn, without a connecting line: AIF1; CX3CR1; P2RY12; TMEM119; CD68; HEXB (LOC786974); CD4; CTLA4; FOXP3; IKZF2; TNF; KLRG1; IL1B; NOS2; CNP; GALC; OLIG2; FOXO4; NKX6-1; MBP; OLIG1; MOG; PLP1; NKX6-2; SOX9; NKX2-2; CSPG4

Genes and proteins (113): FOXP3, TGM2, STAT3, MOG, CNP, LGALS3, IL1RAP, CSPG4, FOXO4, TNF, TYK2, IL2RB, IL1B, STAT1, TRBC2, IGF1, CXCL12, CCL20, TGFBR2, ITGB3, STAT5A, IL33, IL12RB1, IL12A, CTLA4, LGALS1, IL2RG, IL10RA, JAK1, CCL1, NFKB2, CCR8, IL2, TRBC1, SMAD2, NKX6-2, OLIG2, TGFBR1, MAPK14, SPP1, IGF1R, IL10, NOS2, CCN3, ROS1, CD80, SIRPA, EBI3, KLRG1, IFNG, STAT4, TGFB2, FOXO1, OSM, IKZF2, STAT5B, PDGFA, IL12RB2, NKX2-2, FAM20C, NKX6-1, SOX9, TGFBR3, GALC, EGFR, MBP, IL10RB, SMAD3, FOXO3, SEMA3F, VEGFA, ITGA2, HTR7, CCR6, PDGFRA, CD47, CD274, AREG, JAK3, TNFRSF1B, MMP9, IL2RA, NFKB1, IL4, TGFB1, PDCD1, OLIG1, PLP1, SSTR2, MCAM, CD4, CD28, ITGAV, CD86, CD68, PTK2, MYD88, AIF1, P2RY12, RAC1, IL6, CASP1, GSDMD, TMEM119, SOCS3, IL18, TLR4, CX3CR1, NLRP3, APOD, CDC42, LOC786974, CD44

Metabolites: serotonine, glutamate, nitric oxide

Diagram labels: MARKERS Microglia; Dopaminergic neuron; Antigen-presenting cell (APC); MARKERS Tregs; IL-33R; Microglia; TCR; IL-2R; Regulatory T cell (Treg); IntegrinR αVβ3; IL-10R; TNFR2; Legend; TGF-ß; TGFßR; Receptor; Protein/gene product; IL-35; Metabolite; Secretion product; IL-35R; Markers; MARKERS Oligodendrocyten; Oligodendrocyte; DAMAGE; REPAIR; MARKERS OPCs; Oigodendrocyte precursor cell (OPC); A2B5
Literature for components:
- FOXP3: PMID 38807592
- TGM2: PMID 37197653
- STAT3 {P}: PMID 38807592
- MOG: PMID 38040953
- CNP: PMID 33526585
- LGALS3: PMID 35798226, 34831271
- IL1RAP: PMID 38040953, 28484466
- CSPG4: PMID 33526585
- FOXO4: PMID 33526585
- TNF: PMID 38040953, 38807592
- TYK2 {P}: PMID 38807592
- IL2RB: PMID 38807592
- IL1B: PMID 23981039, 27663285
- STAT1 {P}: PMID 38807592
- TRBC2: PMID 38040953
- IGF1: PMID 23981039, 35370981
- CXCL12: PMID 35798226, 34356682
- CCL20: PMID 30893423
- TGFBR2: PMID 38807592
- ITGB3: PMID 35453590
- STAT5A {P}: PMID 38807592
- IL33: PMID 28484466
- IL12RB1: PMID 38807592
- IL12A: PMID 32044328
- IGF1: PMID 35798226, 33173466
- CTLA4: PMID 38040953
- LGALS1: PMID 17706645
- IL2RG: PMID 38807592
- IL10RA: PMID 38807592
- JAK1 {P}: PMID 38807592
- CCL1: PMID 30893423
- NFKB2 {P}: PMID 36803990
- CCR8: PMID 38040953
- IL2: PMID 30893423
- TRBC1: PMID 38040953
- SMAD2 {P}: PMID 38807592
- NKX6-2: PMID 33526585
- OLIG2: PMID 33526585
- serotonine: PMID 30893423
- TGFBR1: PMID 38807592
- MAPK14: PMID 28484466
- SPP1: PMID 35798226, 36525591
- IGF1R: PMID 25339185
- IL10: PMID 38040953
- NOS2: PMID 38040953
- CCN3: PMID 38040953
- TNF: PMID 23981039, 25540015, 37628811
- ROS1: PMID 23981039, 15998743
- CD80: PMID 34177907
- FOXP3: PMID 38040953
- SIRPA: PMID 38040953
- EBI3: PMID 32044328
- KLRG1: PMID 30893423
- IFNG: PMID 23981039, 10759183
- STAT4 {P}: PMID 38807592
- CXCL1: PMID 35798226, 34356682
- TGFB2: PMID 38040953
- FOXO1: PMID 22539794
- OSM: PMID 38040953
- IGF1: PMID 25339185
- IKZF2: PMID 30893423
- STAT5B: PMID 38807592
- PDGFA: PMID 33526585
- IL12RB2: PMID 38807592
- NKX2-2: PMID 33526585
- glutamate: PMID 23981039, 11205156
- FAM20C: PMID 23981039
- NKX6-1: PMID 33526585
- NFKB2: PMID 31597740, 38807592
- SOX9: PMID 33526585
- TGFBR3: PMID 38807592
- GALC: PMID 33526585
- EGFR: PMID 27432879
- MBP: PMID 33526585
- IL10RB: PMID 38807592
- SMAD3 {P}: PMID 38807592
- FOXO3: PMID 22539794
- SEMA3F: PMID 35798226, 17855378, 35822550
- VEGFA: PMID 37197653
- ITGA2: PMID 38040953
- HTR7: PMID 38040953
- CCR6: PMID 38040953
- PDGFRA: PMID 33526585
- CD47: PMID 38040953, 11306274
- CD274: PMID 37161548
- AREG: PMID 38040953
- JAK3 {P}: PMID 38807592
- TNFRSF1B: PMID 38807592, 31597740
- MMP9: PMID 37161548
- IL2RA: PMID 38807592
- NFKB1: PMID 31597740, 38807592
- TRAC: PMID 38040953
- IL4: PMID 34015256
- TGFB1: PMID 38040953
- PDCD1: PMID 37161548
- OLIG1: PMID 33526585
- PLP1: PMID 33526585
- nitric oxide: PMID 23981039, 15998743
- SSTR2: PMID 38040953, 28484466
- MCAM: PMID 38040953
- CD4: PMID 36803990
- CD28: PMID 34177907
- ITGAV: PMID 35453590
- NFKB1 {P}: PMID 36803990
- CD86: PMID 34177907
- SPP1: PMID 34015256
- PTK2: PMID 35453590
- MYD88: PMID 36803990
- RAC1: PMID 35453590
- IL6: PMID 36803990
- CASP1: PMID 36803990
- IFNG: PMID 36803990
- GSDMD: PMID 36803990
- NFKB2: PMID 36803990
- SOCS3: PMID 36914969
- IL18: PMID 36803990
- TLR4: PMID 36803990
- NFKB1: PMID 36803990
- NLRP3: PMID 36803990
- APOD: PMID 36914969
- CDC42: PMID 35453590
- IL1B: PMID 36803990, 38040953
- TNF: PMID 36803990
- CD44: PMID 35453590
- IL1B: PMID 36803990
References:
- Harris F et al. (2023) IL-2-based approaches to Treg enhancement. Clin Exp Immunol. PMID 36399073
- Pukoli D et al. (2023) Smouldering Lesion in MS: Microglia, Lymphocytes and Pathobiochemical Mechanisms. Int J Mol Sci. PMID 37628811
- Tseng WY et al. (2019) TNF receptor 2 signaling prevents DNA methylation at the Foxp3 promoter and prevents pathogenic conversion of regulatory T cells. Proc Natl Acad Sci U S A. PMID 31597740
- Tao Y et al. (2007) Mechanisms of disease: signaling of the insulin-like growth factor 1 receptor pathway--therapeutic perspectives in cancer. Nat Clin Pract Oncol. PMID 17898809
- Rahimian R et al. (2022) Targeting microglia-oligodendrocyte crosstalk in neurodegenerative and psychiatric disorders. Drug Discov Today. PMID 35798226
- Cheru N et al. (2023) Regulatory T cells in peripheral tissue tolerance and diseases. Front Immunol. PMID 37197653
- Akay LA et al. (2021) Cell of all trades: oligodendrocyte precursor cells in synaptic, vascular, and immune function. Genes Dev. PMID 33526585
- Liu R et al. (2023) Regulatory T cells promote functional recovery after spinal cord injury by alleviating microglia inflammation via STAT3 inhibition. CNS Neurosci Ther. PMID 36914969
- Li J et al. (2005) Peroxynitrite generated by inducible nitric oxide synthase and NADPH oxidase mediates microglial toxicity to oligodendrocytes. Proc Natl Acad Sci U S A. PMID 15998743
- Aigrot MS et al. (2022) Genetically modified macrophages accelerate myelin repair. EMBO Mol Med. PMID 35822550
- Ito M et al. (2019) Tissue regulatory T cells and neural repair. Int Immunol. PMID 30893423
- Williams A et al. (2007) Semaphorin 3A and 3F: key players in myelin repair in multiple sclerosis? Brain. PMID 17855378
- Wang S et al. (2016) Amphiregulin Confers Regulatory T Cell Suppressive Function and Tumor Invasion via the EGFR/GSK-3β/Foxp3 Axis. J Biol Chem. PMID 27432879
- Matsushita M et al. (2022) Connecting the Dots Between the Gut-IGF-1-Prostate Axis: A Role of IGF-1 in Prostate Carcinogenesis. Front Endocrinol (Lausanne). PMID 35370981
- Dombrowski Y et al. (2017) Regulatory T cells promote myelin regeneration in the central nervous system. Nat Neurosci. PMID 28288125
- Patrick Miller-Rhodes (2022) A Guide to Microglia Markers https://www.biocompare.com/Editorial-Articles/586779-A-Guide-to-Microglial-Markers/.
- Shi L et al. (2021) Treg cell-derived osteopontin promotes microglia-mediated white matter repair after ischemic stroke. Immunity. PMID 34015256
- Zhou Y et al. (2017) Interleukin-1β impedes oligodendrocyte progenitor cell recruitment and white matter repair following chronic cerebral hypoperfusion. Brain Behav Immun. PMID 27663285
- Fiore NT et al. (2024) Interleukin-35 alleviates neuropathic pain and induces an anti-inflammatory shift in spinal microglia in nerve-injured male mice. Brain Behav Immun. PMID 39097202
- Soares LC et al. (2021) Novel Galectin-3 Roles in Neurogenesis, Inflammation and Neurological Diseases. Cells. PMID 34831271
- Suo N et al. (2019) Inhibition of MAPK/ERK pathway promotes oligodendrocytes generation and recovery of demyelinating diseases. Glia. PMID 30815939
- Huang H et al. (2023) Immunological Markers for Central Nervous System Glia. Neurosci Bull. PMID 36028641
- Kalafatakis I et al. (2021) Oligodendrocytes and Microglia: Key Players in Myelin Development, Damage and Repair. Biomolecules. PMID 34356682
- Liu X et al. (2020) Regulatory T cell is critical for interleukin-33-mediated neuroprotection against stroke. Exp Neurol. PMID 32044328
- Pouly S et al. (2000) Interferon-gamma modulates human oligodendrocyte susceptibility to Fas-mediated apoptosis. J Neuropathol Exp Neurol. PMID 10759183
- Brown EJ et al. (2001) Integrin-associated protein (CD47) and its ligands. Trends Cell Biol. PMID 11306274
- Zhang Y et al. (2021) Treg: A Promising Immunotherapeutic Target in Oral Diseases. Front Immunol. PMID 34177907
- Ishibashi S et al. (2007) Galectin-1 regulates neurogenesis in the subventricular zone and promotes functional recovery after stroke. Exp Neurol. PMID 17706645
- Ma J et al. (2012) Protein kinase C-θ inhibits inducible regulatory T cell differentiation via an AKT-Foxo1/3a-dependent pathway. J Immunol. PMID 22539794
- de la Fuente AG et al. (2024) Ageing impairs the regenerative capacity of regulatory T cells in mouse central nervous system remyelination. Nat Commun. PMID 38467607
- Liston A et al. (2024) Brain regulatory T cells. Nat Rev Immunol. PMID 38040953
- Chen H et al. (2023) Role of regulatory T cells in spinal cord injury. Eur J Med Res. PMID 37161548
- Lin EY et al. (2023) Osteopontin (OPN)/SPP1: from its biochemistry to biological functions in the innate immune system and the central nervous system (CNS). Int Immunol. PMID 36525591
- Bilbao D et al. (2014) Insulin-like growth factor-1 stimulates regulatory T cells and suppresses autoimmune disease. EMBO Mol Med. PMID 25339185
- Ebner F et al. (2013) Microglial activation milieu controls regulatory T cell responses. J Immunol. PMID 24146044
- Rosmus DD et al. (2022) The Role of Osteopontin in Microglia Biology: Current Concepts and Future Perspectives. Biomedicines. PMID 35453590
- Wang LW et al. (2014) TNFR1-JNK signaling is the shared pathway of neuroinflammation and neurovascular damage after LPS-sensitized hypoxic-ischemic injury in the immature brain. J Neuroinflammation. PMID 25540015
- Wang Y et al. (2023) Regulatory T cells alleviate myelin loss and cognitive dysfunction by regulating neuroinflammation and microglial pyroptosis via TLR4/MyD88/NF-κB pathway in LPC-induced demyelination. J Neuroinflammation. PMID 36803990
- Griesenauer B et al. (2017) The ST2/IL-33 Axis in Immune Cells during Inflammatory Diseases. Front Immunol. PMID 28484466
- Pons V et al. (2020) Beneficial Roles of Microglia and Growth Factors in MS, a Brief Review. Front Cell Neurosci. PMID 33173466
- Werner P et al. (2000) Glutamate excitotoxicity--a mechanism for axonal damage and oligodendrocyte death in Multiple Sclerosis? J Neural Transm Suppl. PMID 11205156
- Peferoen L et al. (2014) Oligodendrocyte-microglia cross-talk in the central nervous system. Immunology. PMID 23981039
- Zong Y et al. (2024) Regulation of Treg cells by cytokine signaling and co-stimulatory molecules. Front Immunol. PMID 38807592